One subsystem of EMBL GEMs Actinomadura kijaniata NBRC 14229, a genome-scale metabolic model of Actinomadura kijaniata NBRC 14229: 6 reactions and 4 genes.
The model file names no subsystems; reactions are grouped by the subsystem or pathway that their identifiers have in BiGG, VMH, KEGG or MetaCyc, so a group may be only a fragment of its pathway.

1. Acyl Carrier Protein Synthase, EC 3.6.1.-
   CoA + H2O → 2 H+ + Pantetheine 4'-phosphate + Adenosine 3',5'-bisphosphate  (cytosol)
   Genes: WP_067814104.1

2. Hydroxymethylpyrimidine kinase (CTP)
   4-Amino-5-hydroxymethyl-2-methylpyrimidine + CTP → 4-Amino-2-methyl-5-phosphomethylpyrimidine + CDP + H+  (cytosol)
   Genes: WP_067819697.1

3. Hydroxymethylpyrimidine kinase (UTP)
   4-Amino-5-hydroxymethyl-2-methylpyrimidine + UTP → 4-Amino-2-methyl-5-phosphomethylpyrimidine + H+ + UDP  (cytosol)
   Genes: WP_067819697.1

4. Hydroxymethylpyrimidine kinase (GTP)
   4-Amino-5-hydroxymethyl-2-methylpyrimidine + GTP → 4-Amino-2-methyl-5-phosphomethylpyrimidine + GDP + H+  (cytosol)
   Genes: WP_067819697.1

5. 2C-methyl-D-erythritol 2,4 cyclodiphosphate dehydratase
   2-C-methyl-D-erythritol 2,4-cyclodiphosphate + H+ + Ferredoxin (reduced form 4:2) → 1-hydroxy-2-methyl-2-(E)-butenyl 4-diphosphate + H2O + Ferredoxin (oxidized form 4:2)  (cytosol)
   Genes: WP_067813119.1

6. Phosphopantothenate-cysteine ligase, EC 6.3.2.5
   D-4'-Phosphopantothenate + CTP + L-Cysteine → N-((R)-4-Phosphopantothenoyl)-L-cysteine + CDP + H+ + Phosphate  (cytosol)
   Genes: WP_067811354.1

Genes: WP_067814104.1, WP_067819697.1, WP_067813119.1, WP_067811354.1

Subsystem: Vitamins and Cofactor Biosynthesis